Organism: Shinella granuli. Proteins placed by automatic annotation (unreviewed entries).

Sub-pathway: (S)-malate from isocitrate
Step 2 of 2: malate synthase (EC 2.3.3.9). Genes: glcB (EV665_1116, A0A4R2CMM8)
  glyoxylate + acetyl-CoA + H2O = (S)-malate + CoA + H(+) [RHEA:18181]

Pathway: glyoxylate cycle (carbohydrate metabolism) in Shinella granuli.
